# Amino acid metabolism > degradation > branched-chain amino acid > valine > 3-hydroxyisobutyrate dehydrogenase

Organism: Populus trichocarpa
Source: MapMan bin assignment (PLAZA 5.0)

Genes assigned to this bin (1):
- LOC7471688 (probable 3-hydroxyisobutyrate dehydrogenase, mitochondrial)

Identifier: 4.2.7.6.1
Parent bin: Amino acid metabolism > degradation > branched-chain amino acid > valine
